MapMan bin: RNA processing > organelle machinery > RNA modification > tRNA modification > GTPase (TrmE)
Species: Magnolia biondii
Database: MapMan bin assignment (PLAZA 5.0)
Identifier: 16.11.3.1.2
Parent bin: RNA processing > organelle machinery > RNA modification > tRNA modification

Genes assigned to this bin (1):
- MBI02_g30882_MAGBIO
